AGORA2 Clostridium hiranonis TO 931 DSM 13275: Exchange/demand reaction
Organism: Clostridium hiranonis TO 931 DSM 13275
126 reactions and 109 genes.

- ATP + H2O -> ADP + H+ + phosphate in the cytosol. Demand for ATP, Cytosolic, no gene assigned. MetaNetX MNXR892.
- -> DNA replication in the cytosol. DNA replication, encoded by (500633.7.peg.1210 and 500633.7.peg.1340 and 500633.7.peg.1540 and 500633.7.peg.1875 and 500633.7.peg.1912 and 500633.7.peg.1913 and 500633.7.peg.1916 and 500633.7.peg.1917 and 500633.7.peg.2094 and 500633.7.peg.2122 and 500633.7.peg.2156 and 500633.7.peg.414 and 500633.7.peg.765 and 500633.7.peg.848 and 500633.7.peg.930 and 500633.7.peg.950 and 500633.7.peg.968 and 500633.7.peg.969) or (500633.7.peg.1210 and 500633.7.peg.1340 and 500633.7.peg.1540 and 500633.7.peg.1875 and 500633.7.peg.1912 and 500633.7.peg.1913 and 500633.7.peg.1916 and 500633.7.peg.1917 and 500633.7.peg.2094 and 500633.7.peg.2122 and 500633.7.peg.2156 and 500633.7.peg.414 and 500633.7.peg.848 and 500633.7.peg.930 and 500633.7.peg.950 and 500633.7.peg.968 and 500633.7.peg.969 and 500633.7.peg.973) or (500633.7.peg.1340 and 500633.7.peg.1540 and 500633.7.peg.1875 and 500633.7.peg.1912 and 500633.7.peg.1913 and 500633.7.peg.1916 and 500633.7.peg.1917 and 500633.7.peg.1941 and 500633.7.peg.1946 and 500633.7.peg.2094 and 500633.7.peg.2122 and 500633.7.peg.2156 and 500633.7.peg.414 and 500633.7.peg.765 and 500633.7.peg.848 and 500633.7.peg.930 and 500633.7.peg.950 and 500633.7.peg.968 and 500633.7.peg.969) or (500633.7.peg.1340 and 500633.7.peg.1540 and 500633.7.peg.1875 and 500633.7.peg.1912 and 500633.7.peg.1913 and 500633.7.peg.1916 and 500633.7.peg.1917 and 500633.7.peg.1941 and 500633.7.peg.1946 and 500633.7.peg.2094 and 500633.7.peg.2122 and 500633.7.peg.2156 and 500633.7.peg.414 and 500633.7.peg.848 and 500633.7.peg.930 and 500633.7.peg.950 and 500633.7.peg.968 and 500633.7.peg.969 and 500633.7.peg.973) or (500633.7.peg.1340 and 500633.7.peg.1540 and 500633.7.peg.1875 and 500633.7.peg.1912 and 500633.7.peg.1913 and 500633.7.peg.1916 and 500633.7.peg.1917 and 500633.7.peg.2094 and 500633.7.peg.2122 and 500633.7.peg.2156 and 500633.7.peg.414 and 500633.7.peg.534 and 500633.7.peg.537 and 500633.7.peg.765 and 500633.7.peg.848 and 500633.7.peg.930 and 500633.7.peg.950 and 500633.7.peg.968 and 500633.7.peg.969) or (500633.7.peg.1340 and 500633.7.peg.1540 and 500633.7.peg.1875 and 500633.7.peg.1912 and 500633.7.peg.1913 and 500633.7.peg.1916 and 500633.7.peg.1917 and 500633.7.peg.2094 and 500633.7.peg.2122 and 500633.7.peg.2156 and 500633.7.peg.414 and 500633.7.peg.534 and 500633.7.peg.537 and 500633.7.peg.848 and 500633.7.peg.930 and 500633.7.peg.950 and 500633.7.peg.968 and 500633.7.peg.969 and 500633.7.peg.973).
- -> Protein biosynthesis in the cytosol. Protein biosynthesis, encoded by 500633.7.peg.1024 and 500633.7.peg.1030 and 500633.7.peg.1337 and 500633.7.peg.1459 and 500633.7.peg.1460 and 500633.7.peg.1463 and 500633.7.peg.1465 and 500633.7.peg.1471 and 500633.7.peg.1475 and 500633.7.peg.1476 and 500633.7.peg.1477 and 500633.7.peg.1480 and 500633.7.peg.1481 and 500633.7.peg.1483 and 500633.7.peg.1484 and 500633.7.peg.1485 and 500633.7.peg.1486 and 500633.7.peg.1487 and 500633.7.peg.1488 and 500633.7.peg.1489 and 500633.7.peg.1490 and 500633.7.peg.1491 and 500633.7.peg.1492 and 500633.7.peg.1493 and 500633.7.peg.1494 and 500633.7.peg.1495 and 500633.7.peg.1496 and 500633.7.peg.1497 and 500633.7.peg.1498 and 500633.7.peg.1499 and 500633.7.peg.1500 and 500633.7.peg.1501 and 500633.7.peg.1502 and 500633.7.peg.1503 and 500633.7.peg.1508 and 500633.7.peg.1509 and 500633.7.peg.1510 and 500633.7.peg.1511 and 500633.7.peg.1513 and 500633.7.peg.1518 and 500633.7.peg.1519 and 500633.7.peg.1528 and 500633.7.peg.1534 and 500633.7.peg.1650 and 500633.7.peg.1729 and 500633.7.peg.1734 and 500633.7.peg.1735 and 500633.7.peg.1739 and 500633.7.peg.1740 and 500633.7.peg.1812 and 500633.7.peg.1814 and 500633.7.peg.1823 and 500633.7.peg.1848 and 500633.7.peg.1852 and 500633.7.peg.1876 and 500633.7.peg.1890 and 500633.7.peg.1901 and 500633.7.peg.1902 and 500633.7.peg.1918 and 500633.7.peg.1940 and 500633.7.peg.1942 and 500633.7.peg.1945 and 500633.7.peg.1947 and 500633.7.peg.2100 and 500633.7.peg.2128 and 500633.7.peg.2166 and 500633.7.peg.375 and 500633.7.peg.830 and 500633.7.peg.850 and 500633.7.peg.875 and 500633.7.peg.879 and 500633.7.peg.892 and 500633.7.peg.934 and 500633.7.peg.938 and 500633.7.peg.957 and 500633.7.peg.983.
- -> RNA transcription in the cytosol. RNA transcription, encoded by 500633.7.peg.1478 and 500633.7.peg.1479 and 500633.7.peg.1512 and 500633.7.peg.1644 and 500633.7.peg.1878 and 500633.7.peg.1919 and 500633.7.peg.415 and 500633.7.peg.928 and 500633.7.peg.937 and 500633.7.peg.975.
Boundary reactions, cytosol, leaves the system: 4-Hydroxy-benzyl alcohol; Sodium; choloyl-CoA(4-); chenodeoxycholoyl coenzyme a; teichuronic acid (GlcA + GalNac, 45 repeating unit); [ThiS protein]; Ursodeoxycholoyl-CoA.
Boundary reactions, cytosol, both ways: 4,5-dihydroxy-2,3-pentanedione; Produced biomass; Peptidoglycan polymer (n-1 subunits); 5,6-Dimethylbenzimidazole; Thiocarboxy-[ThiS protein].
Boundary reactions, extracellular space, both ways: 12-Dehydrocholate; trans-4-hydroxy-L-proline; 7-Dehydrochenodeoxycholate; 3alpha,12alpha-Dihydroxy-7-oxo-5beta-cholanate; chenodeoxycholate; lithocholate; Ursodiol; L-cysteate(1-); Acetate; Acetaldehyde; Allodeoxycholic acid; Adenosine; D-alanine; L-alanine; Allolithocholic acid; L-arginine; arsenite; arsenate; Biotin; butanesulfonate; calcium(2+); Cadmium; cellobiose; Cholate; Chloride; Carbon dioxide; Co2+; chromate; Cu2+; L-cysteine; Cytidine; 2-deoxyadenosine; deoxycholic acid; Deoxycytidine; Gemcitabine; 2,2-Difluorodeoxyuridine; glycochenodeoxycholate; Deoxyguanosine; Deoxyinosine; Deoxyuridine; ethanesulfonate; Ethanol; Fe2+; Fe3+; Folate; Formate; D-Fructose; Fumarate; galactitol; glycocholate; D-glucose; L-glutamate; Glycine; glycine betaine; proton; Water; hexanesulfonate; Hg2+; L-histidine; Hypoxanthine; L-isoleucine; Inosine; Isethionic acid; Isobutyrate, 2-Methylpropanoate; Isocaproate; Isovalerate, 3-Methylbutanoate; potassium; L-leucine; L-lysine; D-Mannose; D-Methionine; L-methionine; L-Methionine Sulfoxide; magnesium; Mn2+; D-Mannitol; 3-(n-Morpholino)Propanesulfonic Acid; methanesulfonate; Sodium; Nicotinate; Ammonium; O2; Lead; p-Cresol; hydrogenphosphate; Propionate; L-proline; Putrescine; Pyridoxal; Pyridoxine; R406; R788 (Fostamatinib); Riboflavin; D-glucitol; L-serine; sulfate; Spermidine; Succinate; Sucrose; sulfoacetate; Taurine; taurocholate; taurochenodeoxycholate; Thiamin; L-threonine; Thymidine; L-tryptophan; Uridine; L-valine; Zinc.